Protein homeostasis > ubiquitin-proteasome system > ubiquitin-fold protein deconjugation > ubiquitin deconjugation > UBP deubiquitinase activities > deubiquitinase (UBP15-21)
Salvia bowleyana, MapMan bin assignment (PLAZA 5.0)

Identifier: 19.2.3.1.1.6
Parent bin: Protein homeostasis > ubiquitin-proteasome system > ubiquitin-fold protein deconjugation > ubiquitin deconjugation > UBP deubiquitinase activities

Genes assigned to this bin (5):
SalBow8G4400 SalBow8G2883 SalBow3G0267 SalBow4G3180 SalBow3G3799
